Regulon: Csa17g074300 targets
Species: Camelina sativa
Database: PlantRegMap
Method: promoter motif matches that lie in conserved elements or pass the FunTFBS conservation filter

Targets with a functional binding site (FunTFBS) (68):
Csa01g013000 Csa01g034610 Csa02g076880 Csa03g001390 Csa03g025010 Csa03g025020 Csa03g025720 Csa03g029040 Csa03g051630 Csa03g055480 Csa03g060490 Csa03g060500 Csa04g029130 Csa04g036650 Csa04g038530 Csa04g052580 Csa05g002140 Csa05g006120 Csa05g011170 Csa05g014950 Csa05g053690 Csa05g073520 Csa05g073860 Csa05g074890 Csa05g081830
Csa06g013060 Csa06g038640 Csa06g041600 Csa06g053500 Csa07g015980 Csa07g037210 Csa07g039600 Csa07g046580 Csa07g054960 Csa08g014820 Csa08g018820 Csa08g050490 Csa08g057560 Csa08g057570 Csa09g042470 Csa09g059760 Csa09g079740 Csa10g011130 Csa10g027770 Csa11g011990 Csa11g091010 Csa13g008940 Csa13g008950 Csa14g010540 Csa14g051560
Csa14g055810 Csa15g018050 Csa16g003570 Csa16g039050 Csa16g043150 Csa17g027040 Csa17g083310 Csa18g016160 Csa19g048590 Csa19g048600 Csa19g054540 Csa20g009250 Csa20g009260 Csa20g009970 Csa20g035840 Csa20g057400 Csa20g077340 CTF7
